Thiamine metabolism in Paenibacillus xylanexedens
Subsystem of KBase model GCF_001908275.1, a genome-scale metabolic model of Paenibacillus xylanexedens. It holds 8 reactions and 7 genes.
The model file names no subsystems; reactions are grouped by the subsystem or pathway that their identifiers have in BiGG, VMH, KEGG or MetaCyc, so a group may be only a fragment of its pathway.

reaction | equation | compartment | EC | gene rule | PMID
ATP:4-amino-5-hydroxymethyl-2-methylpyrimidine 5-phosphotransferase | ATP + Toxopyrimidine <=> ADP + H+ + 4-Amino-5-phosphomethyl-2-methylpyrimidine | cytosol | 2.7.1.49 | thiD | -
ATP:4-amino-2-methyl-5-phosphomethylpyrimidine phosphotransferase | ATP + H+ + 4-Amino-5-phosphomethyl-2-methylpyrimidine <=> ADP + 4-Amino-2-methyl-5-diphosphomethylpyrimidine | cytosol | 2.7.4.7 | thiD | -
2-methyl-4-amino-5-hydroxymethylpyrimidine-diphosphate:4-methyl-5-(2-phosphoethyl)-thiazole 2-methyl-4-aminopyridine-5-methenyltransferase | 4-Methyl-5--2-phosphoethyl-thiazole + 4-Amino-2-methyl-5-diphosphomethylpyrimidine <=> PPi + Thiamine phosphate | cytosol | 2.5.1.3 | thiE and BS614_RS21245 | -
ATP:thiamin-phosphate phosphotransferase | ATP + H+ + Thiamine phosphate => ADP + TPP | cytosol | 2.7.4.16 | - | -
ATP:thiamine diphosphotransferase | ATP + Thiamin <=> AMP + TPP + H+ | cytosol | 2.7.6.2 | BS614_RS21210 | -
glycine oxidase | Glycine => 3 H+ + Iminoglycine | cytosol | 1.4.3.19 | thiO | -
1-Deoxy-D-xylulose-5-phosphate pyruvate-lyase (carboxylating) | Pyruvate + H+ + Glyceraldehyde3-phosphate => CO2 + 1-deoxy-D-xylulose5-phosphate | cytosol | 2.2.1.7 | dxs | -
ATP:4-methyl-5-(2-hydroxyethyl)-thiazole 2-phosphotransferase | ATP + 4-Methyl-5--2-hydroxyethyl-thiazole <=> ADP + H+ + 4-Methyl-5--2-phosphoethyl-thiazole | cytosol | 2.7.1.50 | thiM | -

Genes: thiE, BS614_RS21245, thiD, thiO, BS614_RS21210, dxs, thiM